L-lysine biosynthesis via DAP pathway in Lentibacillus cibarius

Class: Amino-acid biosynthesis. Proteins placed by automatic annotation (unreviewed entries).

Sub-pathway: (S)-tetrahydrodipicolinate from L-aspartate
Step 1 of 4: aspartate kinase (EC 2.7.2.4). Genes: dapG (FH966_12505, A0A549YKP0), FH966_13645 (A0A549YLA6)
  L-aspartate + ATP = 4-phospho-L-aspartate + ADP [RHEA:23776]
Step 2 of 4: aspartate-semialdehyde dehydrogenase (EC 1.2.1.11). Genes: asd (FH966_12500, A0A549YKN7)
  L-aspartate 4-semialdehyde + phosphate + NADP(+) = 4-phospho-L-aspartate + NADPH + H(+) [RHEA:24284]
Step 3 of 4: 4-hydroxy-tetrahydrodipicolinate synthase (EC 4.3.3.7). Genes: dapA (FH966_00470, A0A549YEL1), dapA (FH966_07380, A0A549YI25), dapA (FH966_12510, A0A549YKP2)
  L-aspartate 4-semialdehyde + pyruvate = (2S,4S)-4-hydroxy-2,3,4,5-tetrahydrodipicolinate + H2O + H(+) [RHEA:34171]
Step 4 of 4: 4-hydroxy-tetrahydrodipicolinate reductase (EC 1.17.1.8). Genes: dapB (FH966_13095, A0A549YL02)
  (S)-2,3,4,5-tetrahydrodipicolinate + NAD(+) + H2O = (2S,4S)-4-hydroxy-2,3,4,5-tetrahydrodipicolinate + NADH + H(+) [RHEA:35323]
  (S)-2,3,4,5-tetrahydrodipicolinate + NADP(+) + H2O = (2S,4S)-4-hydroxy-2,3,4,5-tetrahydrodipicolinate + NADPH + H(+) [RHEA:35331]

Sub-pathway: DL-2,6-diaminopimelate from (S)-tetrahydrodipicolinate
Step 1 of 1: diaminopimelate dehydrogenase (EC 1.4.1.16). Genes: FH966_10515 (A0A549YJM2)
  meso-2,6-diaminopimelate + NADP(+) + H2O = (S)-2-amino-6-oxoheptanedioate + NH4(+) + NADPH + H(+) [RHEA:13561]

Sub-pathway: L-lysine from DL-2,6-diaminopimelate
Step 1 of 1: diaminopimelate decarboxylase (EC 4.1.1.20). Genes: lysA (FH966_13420, A0A549YL80)
  meso-2,6-diaminopimelate + H(+) = L-lysine + CO2 [RHEA:15101]
